Organism: Spirodela polyrhiza
Source: MapMan bin assignment (PLAZA 5.0)

Genes assigned to this bin (2):
- Spipo23G0029400
- Spipo5G0013700

MapMan bin: External stimuli response > light > UV-A/blue light > phototropin-mediated photoperception > phototropin photoreceptor
Identifier: 26.1.2.2.1
Parent bin: External stimuli response > light > UV-A/blue light > phototropin-mediated photoperception
